Glycerol degradation via glycerol kinase pathway in Myxococcus llanfairpwllgwyngyllgogerychwyrndrobwllllantysiliogogogochensis

Class: Polyol metabolism. Proteins placed by automatic annotation (unreviewed entries).

Sub-pathway: sn-glycerol 3-phosphate from glycerol
Step 1 of 1: glycerol kinase (EC 2.7.1.30). Genes: glpK (FJV41_05405, A0A540X6S8)
  glycerol + ATP = sn-glycerol 3-phosphate + ADP + H(+) [RHEA:21644]
